EMBL GEMs Alloscardovia criceti DSM 17774: Arginine and proline metabolism
Organism: Alloscardovia criceti DSM 17774
16 reactions and 12 genes.
The model file names no subsystems; reactions are grouped by the subsystem or pathway that their identifiers have in BiGG, VMH, KEGG or MetaCyc, so a group may be only a fragment of its pathway.

reaction | equation | compartment | EC | gene rule | PMID
ABTA: 4-aminobutyrate transaminase | 4-Aminobutanoate + 2-Oxoglutarate => L-Glutamate + Succinic semialdehyde | cytosol | 2.6.1.19 | WP_018143030.1 | -
ACGS: N-acetylglutamate synthase | Acetyl-CoA + L-Glutamate => N-Acetyl-L-glutamate + CoA + H+ | cytosol | 2.3.1.1 | WP_018143032.1 | -
ACGK: Acetylglutamate kinase | N-Acetyl-L-glutamate + ATP => N-Acetyl-L-glutamyl 5-phosphate + ADP | cytosol | 2.7.2.8 | WP_018143031.1 | -
AGPR: N-acetyl-g-glutamyl-phosphate reductase | N-Acetyl-L-glutamate 5-semialdehyde + NADP+ + Phosphate <=> N-Acetyl-L-glutamyl 5-phosphate + H+ + NADPH | cytosol | 1.2.1.38 | WP_018143033.1 | -
ACOTA: Acetylornithine transaminase | N2-Acetyl-L-ornithine + 2-Oxoglutarate <=> N-Acetyl-L-glutamate 5-semialdehyde + L-Glutamate | cytosol | 2.6.1.11 | WP_018143030.1 | -
GLU5K: Glutamate 5-kinase | ATP + L-Glutamate => ADP + L-Glutamate 5-phosphate | cytosol | 2.7.2.11 | WP_018143360.1 | -
G5SD: Glutamate-5-semialdehyde dehydrogenase | L-Glutamate 5-phosphate + H+ + NADPH => L-Glutamate 5-semialdehyde + NADP+ + Phosphate | cytosol | 1.2.1.41 | WP_018143016.1 | -
G5SADs: L-glutamate 5-semialdehyde dehydratase (spontaneous) | L-Glutamate 5-semialdehyde => 1-Pyrroline-5-carboxylate + H+ + H2O | cytosol | - | none (spontaneous) | -
P5CR: Pyrroline-5-carboxylate reductase | 1-Pyrroline-5-carboxylate + 2 H+ + NADPH => NADP+ + L-Proline | cytosol | 1.5.1.2 | WP_018143528.1 | -
G5SD2: Glutamate 5 semialdehyde dehydrogenase | L-Glutamate 5-phosphate + H+ + NADH => L-Glutamate 5-semialdehyde + NAD+ + Phosphate | cytosol | 1.2.1.41 | WP_018143016.1 | -
ACODA: Acetylornithine deacetylase | N2-Acetyl-L-ornithine + H2O => Acetate + Ornithine | cytosol | 3.5.1.16 | - | -
OCBT: Ornithine carbamoyltransferase | Carbamoyl phosphate + Ornithine <=> L-Citrulline + H+ + Phosphate | cytosol | 2.1.3.3 | WP_018143029.1 | -
ARGSS: Argininosuccinate synthase | L-Aspartate + ATP + L-Citrulline => AMP + N(omega)-(L-Arginino)succinate + H+ + Diphosphate | cytosol | 6.3.4.5 | WP_018143027.1 | -
ARGSL: Argininosuccinate lyase | N(omega)-(L-Arginino)succinate <=> L-Arginine + Fumarate | cytosol | 4.3.2.1 | WP_018143026.1 | -
ORNTA: Ornithine transaminase | 2-Oxoglutarate + Ornithine => L-Glutamate + L-Glutamate 5-semialdehyde | cytosol | 2.6.1.13 | WP_018143030.1 | -
CBPS: Carbamoyl-phosphate synthase (glutamine-hydrolysing) | 2 ATP + L-Glutamine + H2O + Bicarbonate => 2 ADP + Carbamoyl phosphate + L-Glutamate + 2 H+ + Phosphate | cytosol | 6.3.5.5 | WP_018143098.1 or WP_018143099.1 | -